Target: Adprh
Organism: Mus musculus (translated from human by orthology)
Evidence: text mining, prediction, high-throughput screens or automatic expansion of pathway diagrams; not curated as such by hand
Identifier: P54923
Protein name: ADP-ribosylhydrolase ARH1

Text-mined or predicted regulation:
1. Transcription factors without a cited paper, each regulates transcription of Adprh: Cebpa, E2f4, Foxa1, Stat1, Tfap2c [PAZAR, DoRothEA confidence D]